Organism: Promicromonospora citrea. Proteins placed by automatic annotation (unreviewed entries).

Sub-pathway: (S)-tetrahydrodipicolinate from L-aspartate
Step 1 of 4: aspartate kinase (EC 2.7.2.4). Genes: GCM10010102_14340 (A0A8H9GFR9)
  L-aspartate + ATP = 4-phospho-L-aspartate + ADP [RHEA:23776]
Step 2 of 4: aspartate-semialdehyde dehydrogenase (EC 1.2.1.11). Genes: asd (GCM10010102_14330, A0A8H9GGL2)
  L-aspartate 4-semialdehyde + phosphate + NADP(+) = 4-phospho-L-aspartate + NADPH + H(+) [RHEA:24284]
Step 3 of 4: 4-hydroxy-tetrahydrodipicolinate synthase (EC 4.3.3.7). Genes: dapA (GCM10010102_16730, A0A8H9GH07)
  L-aspartate 4-semialdehyde + pyruvate = (2S,4S)-4-hydroxy-2,3,4,5-tetrahydrodipicolinate + H2O + H(+) [RHEA:34171]
Step 4 of 4: 4-hydroxy-tetrahydrodipicolinate reductase (EC 1.17.1.8). Genes: dapB (GCM10010102_16840, A0A8H9GGB9)
  (S)-2,3,4,5-tetrahydrodipicolinate + NAD(+) + H2O = (2S,4S)-4-hydroxy-2,3,4,5-tetrahydrodipicolinate + NADH + H(+) [RHEA:35323]
  (S)-2,3,4,5-tetrahydrodipicolinate + NADP(+) + H2O = (2S,4S)-4-hydroxy-2,3,4,5-tetrahydrodipicolinate + NADPH + H(+) [RHEA:35331]

Sub-pathway: LL-2,6-diaminopimelate from (S)-tetrahydrodipicolinate (succinylase route)
Step 1 of 3: 2,3,4,5-tetrahydropyridine-2,6-dicarboxylate N-succinyltransferase (EC 2.3.1.117). Genes: dapD (GCM10010102_20840, A0A8H9L590)
  (S)-2,3,4,5-tetrahydrodipicolinate + succinyl-CoA + H2O = (S)-2-succinylamino-6-oxoheptanedioate + CoA [RHEA:17325]

Sub-pathway: DL-2,6-diaminopimelate from LL-2,6-diaminopimelate
Step 1 of 1: diaminopimelate epimerase (EC 5.1.1.7). Genes: dapF (GCM10010102_16460, A0A8H9L2E5)
  (2S,6S)-2,6-diaminopimelate = meso-2,6-diaminopimelate [RHEA:15393]

Sub-pathway: L-lysine from DL-2,6-diaminopimelate
Step 1 of 1: diaminopimelate decarboxylase (EC 4.1.1.20). Genes: lysA (GCM10010102_08290, A0A8H9GEW4)
  meso-2,6-diaminopimelate + H(+) = L-lysine + CO2 [RHEA:15101]

Pathway: L-lysine biosynthesis via DAP pathway (amino-acid biosynthesis) in Promicromonospora citrea.
